One subsystem of EMBL GEMs Leisingera methylohalidivorans DSM 14336 DSM 14336 MB2, a genome-scale metabolic model of Leisingera methylohalidivorans DSM 14336 DSM 14336 MB2: 10 reactions and 9 genes.
The model file names no subsystems; reactions are grouped by the subsystem or pathway that their identifiers have in BiGG, VMH, KEGG or MetaCyc, so a group may be only a fragment of its pathway.

- H2O + Two linked disacharide pentapeptide and tripeptide murein units (uncrosslinked, middle of chain) → D-Alanine + Two linked disacharide tetrapeptide and tripeptide murein units (uncrosslinked, middle of chain) in the periplasm. Murein D,D-carboxypeptidase (murein5p3p) (periplasm) (EC 3.4.16.4), encoded by WP_024088698.1 or WP_052348770.1.
- 2 Undecaprenyl-diphospho-N-acetylmuramoyl-(N-acetylglucosamine)-L-ala-D-glu-meso-2,6-diaminopimeloyl-D-ala-D-ala [cytosol] → 2 H+ [cytosol] + 2 Undecaprenyl diphosphate [cytosol] + Two linked disacharide pentapeptide murein units (uncrosslinked, middle of chain) [periplasm]. Murein polymerizing transglycosylase, encoded by WP_024090541.1 or WP_024090744.1 or WP_024091227.1 or WP_024091907.1 or (WP_024088637.1 and WP_024091907.1).
- Two linked disacharide pentapeptide murein units (uncrosslinked, middle of chain) → D-Alanine + Two disacharide linked murein units, pentapeptide crosslinked tetrapeptide (A2pm->D-ala) (middle of chain) in the periplasm. Murein crosslinking transpeptidase 1A:(A2pm->D-ala) (periplasm), encoded by WP_024088658.1.
- H2O + Two disacharide linked murein units, pentapeptide crosslinked tetrapeptide (A2pm->D-ala) (middle of chain) → D-Alanine + Two disacharide linked murein units, tetrapeptide corsslinked tetrapeptide (A2pm->D-ala) (middle of chain) in the periplasm. Murein D,D-carboxypeptidase (murein5px4p) (periplasm) (EC 3.4.16.4), encoded by WP_024088698.1 or WP_052348770.1.
- Two linked disacharide pentapeptide murein units (uncrosslinked, middle of chain) → D-Alanyl-D-alanine + Two disacharide linked murein units, pentapeptide corsslinked tripeptide (A2pm->A2pm) (middle of chain) in the periplasm. Murein crosslinking transpeptidase 1B:(A2pm->A2pm) (periplasm), encoded by WP_024088658.1.
- H2O + Two linked disacharide pentapeptide murein units (uncrosslinked, middle of chain) → D-Alanine + Two linked disacharide pentapeptide and tetrapeptide murein units (uncrosslinked, middle of chain) in the periplasm. Murein D,D-carboxypeptidase (murein5p5p) (periplasm) (EC 3.4.16.4), encoded by WP_024088698.1 or WP_052348770.1.
- H2O + Two linked disacharide pentapeptide and tetrapeptide murein units (uncrosslinked, middle of chain) → D-Alanine + Two linked disacharide tetrapeptide murein units (uncrosslinked, middle of chain) in the periplasm. Murein D,D-carboxypeptidase (murein5p4p) (periplasm) (EC 3.4.16.4), encoded by WP_024088698.1 or WP_052348770.1.
- Undecaprenyl-diphospho-N-acetylmuramoyl-(N-acetylglucosamine)-L-ala-D-glu-meso-2,6-diaminopimeloyl-D-ala-D-ala [cytosol] + Two linked disacharide pentapeptide murein units (uncrosslinked, middle of chain) [periplasm] → H+ [cytosol] + Undecaprenyl diphosphate [cytosol] + Three linked disacharide pentapeptide murein units (uncrosslinked, middle of chain) [periplasm]. Murein polymerizing transglycosylase 2 (three linked units), encoded by WP_024091907.1 or WP_024092194.1 or (WP_024088637.1 and WP_024091907.1).
- Three linked disacharide pentapeptide murein units (uncrosslinked, middle of chain) → 2 D-Alanine + Three disacharide linked murein units (pentapeptide crosslinked tetrapeptide (A2pm->D-ala) tetrapeptide corsslinked tetrapeptide (A2pm->D-ala)) (middle of chain) in the periplasm. Murein crosslinking transpeptidase 1A:(A2pm->D-ala) (periplasm), encoded by WP_024088658.1.
- H2O + Three disacharide linked murein units (pentapeptide crosslinked tetrapeptide (A2pm->D-ala) tetrapeptide corsslinked tetrapeptide (A2pm->D-ala)) (middle of chain) → D-Alanine + Three disacharide linked murein units (tetrapeptide crosslinked tetrapeptide (A2pm->D-ala) & tetrapeptide corsslinked tetrapeptide (A2pm->D-ala)) (middle of chain) in the periplasm. Murein D,D-carboxypeptidase (murein5px4px4p) (periplasm) (EC 3.4.16.4), encoded by WP_024088698.1 or WP_052348770.1.

Subsystem: Murein Biosynthesis